# Metabolism of xenobiotics by cytochrome P450 - Anser cygnoides (swan goose)
KEGG pathway acyg00980
Organism: Anser cygnoides (swan goose) (Eukaryotes > Animals > Birds > Anseriformes)
Projected from a reference pathway through KEGG orthologs, so not all of it need apply to this organism.
Class: Metabolism > Xenobiotics biodegradation and metabolism

Reactions:
- (1R,2S)-Naphthalene 1,2-oxide => (1R)-Hydroxy-(2R)-glutathionyl-1,2-dihydronaphthalene. (1R,2S)-Naphthalene 1,2-oxide + Glutathione <=> (1R)-Hydroxy-(2R)-glutathionyl-1,2-dihydronaphthalene (R07002, EC 2.5.1.18). Catalysed by glutathione S-transferase: 106030435, 106030436, 106030437, 106030438, MGST1 (106030900), 106031442, 106031443, GSTO1 (106031856), MGST2 (106040966), MGST3 (106047787), 125181147, 136786926; prostaglandin-H2 D-isomerase / glutathione transferase: HPGDS (106041241); glutathione S-transferase kappa 1: GSTK1 (106048720).
- (1R,2S)-Naphthalene 1,2-oxide => 1,2-Dihydronaphthalene-1,2-diol. (1R,2S)-Naphthalene 1,2-oxide + H2O <=> 1,2-Dihydronaphthalene-1,2-diol (R07013, EC 3.3.2.9). Catalysed by microsomal epoxide hydrolase: 106029739, EPHX1 (106031535).
- (1S,2R)-Naphthalene 1,2-oxide => (1R)-Glutathionyl-(2R)-hydroxy-1,2-dihydronaphthalene. (1S,2R)-Naphthalene 1,2-oxide + Glutathione <=> (1R)-Glutathionyl-(2R)-hydroxy-1,2-dihydronaphthalene (R07003, EC 2.5.1.18). Catalysed by glutathione S-transferase: 106030435, 106030436, 106030437, 106030438, MGST1, 106031442, 106031443, GSTO1, MGST2, MGST3, 125181147, 136786926; prostaglandin-H2 D-isomerase / glutathione transferase: HPGDS; glutathione S-transferase kappa 1: GSTK1.
- (1S,2R)-Naphthalene 1,2-oxide => (1S)-Hydroxy-(2S)-glutathionyl-1,2-dihydronaphthalene. (1S,2R)-Naphthalene 1,2-oxide + Glutathione <=> (1S)-Hydroxy-(2S)-glutathionyl-1,2-dihydronaphthalene (R07004, EC 2.5.1.18). Catalysed by glutathione S-transferase: 106030435, 106030436, 106030437, 106030438, MGST1, 106031442, 106031443, GSTO1, MGST2, MGST3, 125181147, 136786926; prostaglandin-H2 D-isomerase / glutathione transferase: HPGDS; glutathione S-transferase kappa 1: GSTK1.
- (1S,2R)-Naphthalene 1,2-oxide => 1,2-Dihydronaphthalene-1,2-diol. (1S,2R)-Naphthalene 1,2-oxide + H2O <=> 1,2-Dihydronaphthalene-1,2-diol (R07014, EC 3.3.2.9). Catalysed by microsomal epoxide hydrolase: 106029739, EPHX1.
- 1-Nitronaphthalene-7,8-oxide => 1-Nitro-7-hydroxy-8-glutathionyl-7,8-dihydronaphthalene. 1-Nitronaphthalene-7,8-oxide + Glutathione <=> 1-Nitro-7-hydroxy-8-glutathionyl-7,8-dihydronaphthalene (R07023, EC 2.5.1.18). Catalysed by glutathione S-transferase: 106030435, 106030436, 106030437, 106030438, MGST1, 106031442, 106031443, GSTO1, MGST2, MGST3, 125181147, 136786926; prostaglandin-H2 D-isomerase / glutathione transferase: HPGDS; glutathione S-transferase kappa 1: GSTK1.
- 1-Nitronaphthalene-7,8-oxide => 1-Nitro-7-glutathionyl-8-hydroxy-7,8-dihydronaphthalene. 1-Nitronaphthalene-7,8-oxide + Glutathione <=> 1-Nitro-7-glutathionyl-8-hydroxy-7,8-dihydronaphthalene (R07024, EC 2.5.1.18). Catalysed by glutathione S-transferase: 106030435, 106030436, 106030437, 106030438, MGST1, 106031442, 106031443, GSTO1, MGST2, MGST3, 125181147, 136786926; prostaglandin-H2 D-isomerase / glutathione transferase: HPGDS; glutathione S-transferase kappa 1: GSTK1.
- 1-Nitronaphthalene-5,6-oxide => 1-Nitro-5-hydroxy-6-glutathionyl-5,6-dihydronaphthalene. 1-Nitronaphthalene-5,6-oxide + Glutathione <=> 1-Nitro-5-hydroxy-6-glutathionyl-5,6-dihydronaphthalene (R07025, EC 2.5.1.18). Catalysed by glutathione S-transferase: 106030435, 106030436, 106030437, 106030438, MGST1, 106031442, 106031443, GSTO1, MGST2, MGST3, 125181147, 136786926; prostaglandin-H2 D-isomerase / glutathione transferase: HPGDS; glutathione S-transferase kappa 1: GSTK1.
- 1-Nitronaphthalene-5,6-oxide => 1-Nitro-5-glutathionyl-6-hydroxy-5,6-dihydronaphthalene. 1-Nitronaphthalene-5,6-oxide + Glutathione <=> 1-Nitro-5-glutathionyl-6-hydroxy-5,6-dihydronaphthalene (R07026, EC 2.5.1.18). Catalysed by glutathione S-transferase: 106030435, 106030436, 106030437, 106030438, MGST1, 106031442, 106031443, GSTO1, MGST2, MGST3, 125181147, 136786926; prostaglandin-H2 D-isomerase / glutathione transferase: HPGDS; glutathione S-transferase kappa 1: GSTK1.
- 1-Nitronaphthalene-5,6-oxide => 1-Nitro-5,6-dihydroxy-dihydronaphthalene. 1-Nitronaphthalene-5,6-oxide + H2O <=> 1-Nitro-5,6-dihydroxy-dihydronaphthalene (R07027, EC 3.3.2.9). Catalysed by microsomal epoxide hydrolase: 106029739, EPHX1.
- Bromobenzene-3,4-oxide => 3,4-Dihydro-3-hydroxy-4-S-glutathionyl bromobenzene. Bromobenzene-3,4-oxide + Glutathione <=> 3,4-Dihydro-3-hydroxy-4-S-glutathionyl bromobenzene (R07069, EC 2.5.1.18). Catalysed by glutathione S-transferase: 106030435, 106030436, 106030437, 106030438, MGST1, 106031442, 106031443, GSTO1, MGST2, MGST3, 125181147, 136786926; prostaglandin-H2 D-isomerase / glutathione transferase: HPGDS; glutathione S-transferase kappa 1: GSTK1.
- Bromobenzene-3,4-oxide => Bromobenzene-3,4-dihydrodiol. Bromobenzene-3,4-oxide + H2O <=> Bromobenzene-3,4-dihydrodiol (R07071, EC 3.3.2.9). Catalysed by microsomal epoxide hydrolase: 106029739, EPHX1.
- Bromobenzene-2,3-oxide => 2,3-Dihydro-2-S-glutathionyl-3-hydroxy bromobenzene. Bromobenzene-2,3-oxide + Glutathione <=> 2,3-Dihydro-2-S-glutathionyl-3-hydroxy bromobenzene (R07070, EC 2.5.1.18). Catalysed by glutathione S-transferase: 106030435, 106030436, 106030437, 106030438, MGST1, 106031442, 106031443, GSTO1, MGST2, MGST3, 125181147, 136786926; prostaglandin-H2 D-isomerase / glutathione transferase: HPGDS; glutathione S-transferase kappa 1: GSTK1.
- Bromobenzene-2,3-oxide => Bromobenzene-2,3-dihydrodiol. Bromobenzene-2,3-oxide + H2O <=> Bromobenzene-2,3-dihydrodiol (R07072, EC 3.3.2.9). Catalysed by microsomal epoxide hydrolase: 106029739, EPHX1.
- Benzo[a]pyrene => Benzo[a]pyrene-4,5-oxide + Benzo[a]pyrene-9,10-oxide + Benzo[a]pyrene-7,8-oxide. Benzo[a]pyrene + NADPH + Oxygen + H+ <=> Benzo[a]pyrene-9,10-oxide + NADP+ + H2O (R07079, EC 1.14.14.1). Catalysed by cytochrome P450 family 1 subfamily B1: CYP1B1 (106029463).
- Benzo[a]pyrene-7,8-oxide => Benzo[a]pyrene-7,8-dihydrodiol. Benzo[a]pyrene-7,8-oxide + H2O <=> Benzo[a]pyrene-7,8-dihydrodiol (R07082, EC 3.3.2.9). Catalysed by microsomal epoxide hydrolase: 106029739, EPHX1.
- Benzo[a]pyrene-7,8-dihydrodiol => 7,8-Dihydro-7-hydroxy-8-S-glutathionyl-benzo[a]pyrene. Benzo[a]pyrene-7,8-dihydrodiol + Glutathione <=> 7,8-Dihydro-7-hydroxy-8-S-glutathionyl-benzo[a]pyrene + H2O (R07084, EC 2.5.1.18). Catalysed by glutathione S-transferase: 106030435, 106030436, 106030437, 106030438, MGST1, 106031442, 106031443, GSTO1, MGST2, MGST3, 125181147, 136786926; prostaglandin-H2 D-isomerase / glutathione transferase: HPGDS; glutathione S-transferase kappa 1: GSTK1.
- Benzo[a]pyrene-7,8-dihydrodiol => Benzo[a]pyrene-7,8-dihydrodiol-9,10-oxide. Benzo[a]pyrene-7,8-dihydrodiol + NADPH + Oxygen + H+ <=> Benzo[a]pyrene-7,8-dihydrodiol-9,10-oxide + NADP+ + H2O (R07085, EC 1.14.14.1). Catalysed by cytochrome P450 family 1 subfamily B1: CYP1B1.
- 9-Hydroxybenzo[a]pyrene => 9-Hydroxybenzo[a]pyrene-4,5-oxide. 9-Hydroxybenzo[a]pyrene + NADPH + Oxygen + H+ <=> 9-Hydroxybenzo[a]pyrene-4,5-oxide + NADP+ + H2O (R07087, EC 1.14.14.1). Catalysed by cytochrome P450 family 1 subfamily B1: CYP1B1.
- Benzo[a]pyrene-4,5-oxide => 4,5-Dihydro-4-hydroxy-5-S-glutathionyl-benzo[a]pyrene. Benzo[a]pyrene-4,5-oxide + Glutathione <=> 4,5-Dihydro-4-hydroxy-5-S-glutathionyl-benzo[a]pyrene (R07083, EC 2.5.1.18). Catalysed by glutathione S-transferase: 106030435, 106030436, 106030437, 106030438, MGST1, 106031442, 106031443, GSTO1, MGST2, MGST3, 125181147, 136786926; prostaglandin-H2 D-isomerase / glutathione transferase: HPGDS; glutathione S-transferase kappa 1: GSTK1.
- Benzo[a]pyrene => Benzo[a]pyrene-4,5-oxide + Benzo[a]pyrene-9,10-oxide + Benzo[a]pyrene-7,8-oxide. Benzo[a]pyrene + NADPH + Oxygen + H+ <=> Benzo[a]pyrene-7,8-oxide + NADP+ + H2O (R07080, EC 1.14.14.1). Catalysed by cytochrome P450 family 1 subfamily B1: CYP1B1.
- Benzo[a]pyrene => Benzo[a]pyrene-4,5-oxide + Benzo[a]pyrene-9,10-oxide + Benzo[a]pyrene-7,8-oxide. Benzo[a]pyrene + NADPH + Oxygen + H+ <=> Benzo[a]pyrene-4,5-oxide + NADP+ + H2O (R07081, EC 1.14.14.1). Catalysed by cytochrome P450 family 1 subfamily B1: CYP1B1.
- 2,2-Dichloroacetaldehyde => S-(2,2-Dichloro-1-hydroxy)ethyl glutathione. 2,2-Dichloroacetaldehyde + Glutathione <=> S-(2,2-Dichloro-1-hydroxy)ethyl glutathione (R07091, EC 2.5.1.18). Catalysed by glutathione S-transferase: 106030435, 106030436, 106030437, 106030438, MGST1, 106031442, 106031443, GSTO1, MGST2, MGST3, 125181147, 136786926; prostaglandin-H2 D-isomerase / glutathione transferase: HPGDS; glutathione S-transferase kappa 1: GSTK1.
- 1,1-Dichloroethylene epoxide => 2-(S-Glutathionyl)acetyl chloride. 1,1-Dichloroethylene epoxide + Glutathione <=> 2-(S-Glutathionyl)acetyl chloride + Hydrochloric acid (R07092, EC 2.5.1.18). Catalysed by glutathione S-transferase: 106030435, 106030436, 106030437, 106030438, MGST1, 106031442, 106031443, GSTO1, MGST2, MGST3, 125181147, 136786926; prostaglandin-H2 D-isomerase / glutathione transferase: HPGDS; glutathione S-transferase kappa 1: GSTK1.
- 2-(S-Glutathionyl)acetyl chloride => 2-(S-Glutathionyl)acetyl glutathione. 2-(S-Glutathionyl)acetyl chloride + Glutathione <=> 2-(S-Glutathionyl)acetyl glutathione + Hydrochloric acid (R07094, EC 2.5.1.18). Catalysed by glutathione S-transferase: 106030435, 106030436, 106030437, 106030438, MGST1, 106031442, 106031443, GSTO1, MGST2, MGST3, 125181147, 136786926; prostaglandin-H2 D-isomerase / glutathione transferase: HPGDS; glutathione S-transferase kappa 1: GSTK1.
- Chloroacetyl chloride => S-(2-Chloroacetyl)glutathione. Chloroacetyl chloride + Glutathione <=> S-(2-Chloroacetyl)glutathione + Hydrochloric acid (R07093, EC 2.5.1.18). Catalysed by glutathione S-transferase: 106030435, 106030436, 106030437, 106030438, MGST1, 106031442, 106031443, GSTO1, MGST2, MGST3, 125181147, 136786926; prostaglandin-H2 D-isomerase / glutathione transferase: HPGDS; glutathione S-transferase kappa 1: GSTK1.
- Chloral hydrate => Trichloroacetate. Chloral hydrate + NAD+ <=> Trichloroacetate + NADH + H+ (R07104, EC 1.2.1.5). Catalysed by aldehyde dehydrogenase (NAD(P)+): 106048259, 106048260.
- Chloral hydrate => Trichloroethanol. Chloral hydrate + NADH + H+ <=> Trichloroethanol + NAD+ + H2O (R07105, EC 1.1.1.1). Catalysed by S-(hydroxymethyl)glutathione dehydrogenase / alcohol dehydrogenase: 106048949; alcohol dehydrogenase 1/7: 106029566, 106029685, 136790757, 136790758.
- Trichloroethanol <=> Trichloroethanol glucuronide. Trichloroethanol + UDP-glucuronate <=> Trichloroethanol glucuronide + UDP (R07106, EC 2.4.1.17). Catalysed by glucuronosyltransferase: 106034582, 106043979, 136791152.
- Trichloroethene => S-(1,2-Dichlorovinyl)glutathione. Trichloroethene + Glutathione <=> S-(1,2-Dichlorovinyl)glutathione + Hydrochloric acid (R07100, EC 2.5.1.18). Catalysed by glutathione S-transferase: 106030435, 106030436, 106030437, 106030438, MGST1, 106031442, 106031443, GSTO1, MGST2, MGST3, 125181147, 136786926; prostaglandin-H2 D-isomerase / glutathione transferase: HPGDS; glutathione S-transferase kappa 1: GSTK1.
- 2-Bromoacetaldehyde => S-(Formylmethyl)glutathione. 2-Bromoacetaldehyde + Glutathione <=> S-(Formylmethyl)glutathione + Hydrobromic acid (R07116, EC 2.5.1.18). Catalysed by glutathione S-transferase: 106030435, 106030436, 106030437, 106030438, MGST1, 106031442, 106031443, GSTO1, MGST2, MGST3, 125181147, 136786926; prostaglandin-H2 D-isomerase / glutathione transferase: HPGDS; glutathione S-transferase kappa 1: GSTK1.
- 1,2-Dibromoethane => Glutathione episulfonium ion. 1,2-Dibromoethane + Glutathione + H+ <=> Glutathione episulfonium ion + 2 Hydrobromic acid (R07113, EC 2.5.1.18). Catalysed by glutathione S-transferase: 106030435, 106030436, 106030437, 106030438, MGST1, 106031442, 106031443, GSTO1, MGST2, MGST3, 125181147, 136786926; prostaglandin-H2 D-isomerase / glutathione transferase: HPGDS; glutathione S-transferase kappa 1: GSTK1.
- Aflatoxin B1-exo-8,9-epoxide => Aflatoxin B1exo-8,9-epoxide-GSH. Aflatoxin B1-exo-8,9-epoxide + Glutathione <=> Aflatoxin B1exo-8,9-epoxide-GSH (R09409, EC 2.5.1.18). Catalysed by glutathione S-transferase: 106030435, 106030436, 106030437, 106030438, MGST1, 106031442, 106031443, GSTO1, MGST2, MGST3, 125181147, 136786926; prostaglandin-H2 D-isomerase / glutathione transferase: HPGDS; glutathione S-transferase kappa 1: GSTK1.
- Aflatoxin B1-exo-8,9-epoxide => Aflatoxin B1 diol. Aflatoxin B1-exo-8,9-epoxide + H2O <=> Aflatoxin B1 diol (R09410, EC 3.3.2.9). Catalysed by microsomal epoxide hydrolase: 106029739, EPHX1.
- Aflatoxin B1 dialdehyde <=> 1,2,3,4-Tetrahydro-alpha,7-dihydroxy-beta-(hydroxymethyl)-9-methoxy-3,4-dioxocyclopenta[c][1]benzopyran-6-propanal (R09412). Catalysed by aflatoxin B1 aldehyde reductase: AKR7A2 (106040120).
- 1,2,3,4-Tetrahydro-alpha,7-dihydroxy-beta-(hydroxymethyl)-9-methoxy-3,4-dioxocyclopenta[c][1]benzopyran-6-propanal <=> 6-[2,3-Dihydroxy-1-(hydroxymethyl)propyl]-1,2-dihydro-7-hydroxy-9-methoxy-cyclopenta[c][1]benzopyran-3,4-dione (R09414). Catalysed by aflatoxin B1 aldehyde reductase: AKR7A2.
- Aflatoxin B1 dialdehyde <=> alpha-(1,2-Dihydroxyethyl)-1,2,3,4-tetrahydro-7-hydroxy-9-methoxy-3,4-dioxocyclopenta[c][1]benzopyran-6-acetaldehyde (R09413). Catalysed by aflatoxin B1 aldehyde reductase: AKR7A2.
- alpha-(1,2-Dihydroxyethyl)-1,2,3,4-tetrahydro-7-hydroxy-9-methoxy-3,4-dioxocyclopenta[c][1]benzopyran-6-acetaldehyde <=> 6-[2,3-Dihydroxy-1-(hydroxymethyl)propyl]-1,2-dihydro-7-hydroxy-9-methoxy-cyclopenta[c][1]benzopyran-3,4-dione (R09415). Catalysed by aflatoxin B1 aldehyde reductase: AKR7A2.
- 7,12-Dimethylbenz[a]anthracene => 1a,11b-Dihydro-4,9-dimethylbenz[a]anthra[3,4-b]oxirene. 7,12-Dimethylbenz[a]anthracene + Oxygen + NADPH + H+ <=> 1a,11b-Dihydro-4,9-dimethylbenz[a]anthra[3,4-b]oxirene + H2O + NADP+ (R09416, EC 1.14.14.1). Catalysed by cytochrome P450 family 1 subfamily B1: CYP1B1.
- 1a,11b-Dihydro-4,9-dimethylbenz[a]anthra[3,4-b]oxirene => trans-3,4-Dihydro-3,4-dihydroxy-7,12-dimethylbenz[a]anthracene. 1a,11b-Dihydro-4,9-dimethylbenz[a]anthra[3,4-b]oxirene + H2O <=> trans-3,4-Dihydro-3,4-dihydroxy-7,12-dimethylbenz[a]anthracene (R09417, EC 3.3.2.9). Catalysed by microsomal epoxide hydrolase: 106029739, EPHX1.
- trans-3,4-Dihydro-3,4-dihydroxy-7,12-dimethylbenz[a]anthracene => (1aalpha,2beta,3alpha,11calpha)-1a,2,3,11c-Tetrahydro-6,11-dimethylbenzo[6,7]phenanthro[3,4-b]oxirene-2,3-diol. trans-3,4-Dihydro-3,4-dihydroxy-7,12-dimethylbenz[a]anthracene + Oxygen + NADPH + H+ <=> (1aalpha,2beta,3alpha,11calpha)-1a,2,3,11c-Tetrahydro-6,11-dimethylbenzo[6,7]phenanthro[3,4-b]oxirene-2,3-diol + H2O + NADP+ (R09418, EC 1.14.14.1). Catalysed by cytochrome P450 family 1 subfamily B1: CYP1B1.
- 4-(N-Nitrosomethylamino)-1-(3-pyridyl)-1-butanone => 4-(Methylnitrosamino)-1-(3-pyridyl)-1-butanol. 4-(N-Nitrosomethylamino)-1-(3-pyridyl)-1-butanone + NADPH + H+ <=> 4-(Methylnitrosamino)-1-(3-pyridyl)-1-butanol + NADP+ (R09420, EC 1.1.1.146, 1.1.1.184). Catalysed by carbonyl reductase 1: 106036138; corticosteroid 11-beta-dehydrogenase isozyme 1: 106041293, 106041294, HSD11B1L (106049558).
- Links 4-(Methylnitrosamino)-1-(3-pyridyl)-1-butanol and 4-(Methylnitrosamino)-1-(3-pyridyl)-1-butanol glucuronide. 4-(Methylnitrosamino)-1-(3-pyridyl)-1-butanol + UDP-glucuronate <=> 4-(Methylnitrosamino)-1-(3-pyridyl)-1-butanol glucuronide + UDP (R09426, EC 2.4.1.17). Catalysed by glucuronosyltransferase: 106034582, 106043979, 136791152.
- Links 4-(Methylnitrosamino)-1-(3-pyridyl)-1-butanol and NNAL-N-glucuronide. 4-(Methylnitrosamino)-1-(3-pyridyl)-1-butanol + UDP-glucuronate <=> NNAL-N-glucuronide + UDP (R09427, EC 2.4.1.17). Catalysed by glucuronosyltransferase: 106034582, 106043979, 136791152.
- 7,12-Dimethylbenz[a]anthracene => 7,12-Dimethylbenz[a]anthracene 5,6-oxide. 7,12-Dimethylbenz[a]anthracene + Oxygen + NADPH + H+ <=> 7,12-Dimethylbenz[a]anthracene 5,6-oxide + H2O + NADP+ (R09442, EC 1.14.14.1). Catalysed by cytochrome P450 family 1 subfamily B1: CYP1B1.
- 7,12-Dimethylbenz[a]anthracene 5,6-oxide => trans-5,6-Dihydro-5,6-dihydroxy-7,12-dimethylbenz[a]anthracene. 7,12-Dimethylbenz[a]anthracene 5,6-oxide + H2O <=> trans-5,6-Dihydro-5,6-dihydroxy-7,12-dimethylbenz[a]anthracene (R09443, EC 3.3.2.9). Catalysed by microsomal epoxide hydrolase: 106029739, EPHX1.
